Amino acids and related molecules in Aquimarina muelleri DSM 19832
Subsystem of EMBL GEMs Aquimarina muelleri DSM 19832, a genome-scale metabolic model of Aquimarina muelleri DSM 19832. It holds 12 reactions and 7 genes.
The model file names no subsystems; reactions are grouped by the subsystem or pathway that their identifiers have in BiGG, VMH, KEGG or MetaCyc, so a group may be only a fragment of its pathway.

reaction | equation | compartment | EC | gene rule | PMID
ARGN_1: Arginase | L-Arginine + H2O → Urea + L Ornithine | cytosol | 3.5.3.1 | WP_035087567.1 | -
OCBT_1: Ornithine carbamoyltransferase | Carbamoyl phosphate + L Ornithine ⇌ L-Citrulline + H+ + Phosphate | cytosol | 2.1.3.3 | - | -
DHAD3: Dihydroxy acid dehydratase  2 3 dihydroxy 3 methylpentanoate | (R)-2,3-Dihydroxy-3-methylpentanoate → H2O + R 2 Oxo 3 methylpentanoate | cytosol | - | - | -
ILEDHr: Isoleucine dehydrogenase | H2O + L-Isoleucine + NAD+ ⇌ H+ + NADH + Ammonium + R 2 Oxo 3 methylpentanoate | cytosol | 1.4.1.20, 1.4.1.9 | WP_027414149.1 | -
IG3PS_1: Imidazole glycerol 3 phosphate synthase | L-Glutamine + 5-[(5-phospho-1-deoxyribulos-1-ylamino)methylideneamino]-1-(5-phosphoribosyl)imidazole-4-carboxamide → 5-Amino-1-(5-Phospho-D-ribosyl)imidazole-4-carboxamide + D-erythro-1-(Imidazol-4-yl)glycerol 3-phosphate + L-Glutamate + 2 H+ | cytosol | 2.4.2.-, 4.1.3.-, 4.3.2. | WP_027411147.1 | -
IZPN_1: Imidazolonepropionase | H2O + 4-Imidazolone-5-propanoate → N-Formimidoyl-L-glutamate | cytosol | 3.5.2, 3.5.2.7 | WP_027413180.1 | -
MMSDHir: Methylmalonate semialdehyde dehydrogenase  acylating | CoA + NAD+ + S Methylmalonate semialdehyde → CO2 + NADH + Propanoyl-CoA | cytosol | - | - | -
PRAMPC_1: Phosphoribosyl AMP cyclohydrolase | H+ + H2O + 1-(5-Phosphoribosyl)-AMP → 1-(5-Phosphoribosyl)-5-[(5-phosphoribosylamino)methylideneamino]imidazole-4-carboxamide | cytosol | 3.5.4.19 | WP_027411146.1 | -
SHSL3: O succinylhomoserine lyase  methanethiol | O-Succinyl-L-homoserine + Methanethiol → H+ + L-Methionine + Succinate | cytosol | 4.2.99.9 | - | -
METSR_S2: L methionine S oxide reductase  H2O2 | Hydrogen peroxide + L-Methionine → H2O + L Methionine S oxide | cytosol | - | WP_027411213.1 | -
METSR_S1: L methionine S oxide reductase  trdrd | Reduced thioredoxin + L Methionine S oxide → H2O + L-Methionine + Oxidized thioredoxin | cytosol | 1.8.4.13, 1.8.4.14 | WP_027411213.1 | -
TRPAS1: Tryptophanase  L cysteine | L-Cysteine + H2O → H+ + Hydrogen sulfide + Ammonium + Pyruvate | cytosol | 4.4.1.1, 4.4.1.28, 4.4.1.8 | WP_027411655.1 | -

Genes: WP_035087567.1, WP_027411147.1, WP_027414149.1, WP_027413180.1, WP_027411213.1, WP_027411146.1, WP_027411655.1